Transport, Inner Membrane in Pseudomonas chlororaphis (part 2 of 2)
Subsystem of Pseudomonas chlororaphis (jmcamza/biotech-strains-gems), a genome-scale metabolic model of Pseudomonas chlororaphis. It holds 180 reactions and 194 genes.
The model file names no subsystems; reactions are grouped by the subsystem or pathway that their identifiers have in BiGG, VMH, KEGG or MetaCyc, so a group may be only a fragment of its pathway.

100. Phosphatidate transport via ABC system (n-C16:1, periplasm) (PA161abcpp)
   ATP [cytosol] + H2O [cytosol] + 1,2-dihexadec-9-enoyl-sn-glycerol 3-phosphate [cytosol] -> ADP [cytosol] + H+ [cytosol] + Phosphate [cytosol] + 1,2-dihexadec-9-enoyl-sn-glycerol 3-phosphate [periplasm]
   Genes: WP_038580628.1 or WP_038633764.1

101. Phosphatidate transport via ABC system (n-C18:0, periplasm) (PA180abcpp)
   ATP [cytosol] + H2O [cytosol] + 1,2-dioctadecanoyl-sn-glycerol 3-phosphate [cytosol] -> ADP [cytosol] + H+ [cytosol] + Phosphate [cytosol] + 1,2-dioctadecanoyl-sn-glycerol 3-phosphate [periplasm]
   Genes: WP_038580628.1 or WP_038633764.1

102. Phosphatidate transport via ABC system (n-C18:1, periplasm) (PA181abcpp)
   ATP [cytosol] + H2O [cytosol] + 1,2-dioctadec-11-enoyl-sn-glycerol 3-phosphate [cytosol] -> ADP [cytosol] + H+ [cytosol] + Phosphate [cytosol] + 1,2-dioctadec-11-enoyl-sn-glycerol 3-phosphate [periplasm]
   Genes: WP_038580628.1 or WP_038633764.1

103. Phenylacetic acid transport via sodium symport MSF (PACt3)
   Sodium [periplasm] + Phenylacetic acid [periplasm] <-> Sodium [cytosol] + Phenylacetic acid [cytosol]
   Genes: WP_038632230.1

104. Phosphatidylethanolamine transport via ABC system (n-C12:0, periplasm) (PE120abcpp)
   ATP [cytosol] + H2O [cytosol] + Phosphatidylethanolamine (didodecanoyl, n-C12:0) [cytosol] -> ADP [cytosol] + H+ [cytosol] + Phosphate [cytosol] + Phosphatidylethanolamine (didodecanoyl, n-C12:0) [periplasm]
   Genes: WP_028683749.1 or WP_038580628.1 or WP_038633764.1

105. Phosphatidylethanolamine transport via ABC system (n-C14:0, periplasm) (PE140abcpp)
   ATP [cytosol] + H2O [cytosol] + Phosphatidylethanolamine (ditetradecanoyl, n-C14:0) [cytosol] -> ADP [cytosol] + H+ [cytosol] + Phosphate [cytosol] + Phosphatidylethanolamine (ditetradecanoyl, n-C14:0) [periplasm]
   Genes: WP_038580628.1 or WP_038633764.1

106. Phosphatidylethanolamine transport via ABC system (n-C14:1, periplasm) (PE141abcpp)
   ATP [cytosol] + H2O [cytosol] + Phosphatidylethanolamine (ditetradec-7-enoyl, n-C14:1) [cytosol] -> ADP [cytosol] + H+ [cytosol] + Phosphate [cytosol] + Phosphatidylethanolamine (ditetradec-7-enoyl, n-C14:1) [periplasm]
   Genes: WP_038580628.1 or WP_038633764.1

107. Phosphatidylethanolamine transport via ABC system (n-C16:0, periplasm) (PE160abcpp)
   ATP [cytosol] + H2O [cytosol] + Phosphatidylethanolamine (dihexadecanoyl, n-C16:0) [cytosol] -> ADP [cytosol] + H+ [cytosol] + Phosphate [cytosol] + Phosphatidylethanolamine (dihexadecanoyl, n-C16:0) [periplasm]
   Genes: WP_028683749.1 or WP_038580628.1 or WP_038633764.1

108. Phosphatidylethanolamine transport via ABC system (n-C16:1, periplasm) (PE161abcpp)
   ATP [cytosol] + H2O [cytosol] + Phosphatidylethanolamine (dihexadec-9enoyl, n-C16:1) [cytosol] -> ADP [cytosol] + H+ [cytosol] + Phosphate [cytosol] + Phosphatidylethanolamine (dihexadec-9enoyl, n-C16:1) [periplasm]
   Genes: WP_028683749.1 or WP_038580628.1 or WP_038633764.1

109. Phosphatidylethanolamine transport via ABC system (n-C18:0, periplasm) (PE180abcpp)
   ATP [cytosol] + H2O [cytosol] + Phosphatidylethanolamine (dioctadecanoyl, n-C18:0) [cytosol] -> ADP [cytosol] + H+ [cytosol] + Phosphate [cytosol] + Phosphatidylethanolamine (dioctadecanoyl, n-C18:0) [periplasm]
   Genes: WP_028683749.1 or WP_038580628.1 or WP_038633764.1

110. Phosphatidylethanolamine transport via ABC system (n-C18:1, periplasm) (PE181abcpp)
   ATP [cytosol] + H2O [cytosol] + Phosphatidylethanolamine (dioctadec-11-enoyl, n-C18:1) [cytosol] -> ADP [cytosol] + H+ [cytosol] + Phosphate [cytosol] + Phosphatidylethanolamine (dioctadec-11-enoyl, n-C18:1) [periplasm]
   Genes: WP_028683749.1 or WP_038580628.1 or WP_038633764.1

111. Phosphatidylglycerol transport via ABC system (n-C12:0, periplasm) (PG120abcpp)
   ATP [cytosol] + H2O [cytosol] + Phosphatidylglycerol (didodecanoyl, n-C12:0) [cytosol] -> ADP [cytosol] + H+ [cytosol] + Phosphate [cytosol] + Phosphatidylglycerol (didodecanoyl, n-C12:0) [periplasm]
   Genes: WP_038580628.1 or WP_038633764.1

112. Phosphatidylglycerol transport via ABC system (n-C14:0, periplasm) (PG140abcpp)
   ATP [cytosol] + H2O [cytosol] + Phosphatidylglycerol (ditetradecanoyl, n-C14:0) [cytosol] -> ADP [cytosol] + H+ [cytosol] + Phosphate [cytosol] + Phosphatidylglycerol (ditetradecanoyl, n-C14:0) [periplasm]
   Genes: WP_038580628.1 or WP_038633764.1

113. Phosphatidylglycerol transport via ABC system (n-C14:1, periplasm) (PG141abcpp)
   ATP [cytosol] + H2O [cytosol] + Phosphatidylglycerol (ditetradec-7-enoyl, n-C14:1) [cytosol] -> ADP [cytosol] + H+ [cytosol] + Phosphate [cytosol] + Phosphatidylglycerol (ditetradec-7-enoyl, n-C14:1) [periplasm]
   Genes: WP_038580628.1 or WP_038633764.1

114. Phosphatidylglycerol transport via ABC system (n-C16:0, periplasm) (PG160abcpp)
   ATP [cytosol] + H2O [cytosol] + Phosphatidylglycerol (dihexadecanoyl, n-C16:0) [cytosol] -> ADP [cytosol] + H+ [cytosol] + Phosphate [cytosol] + Phosphatidylglycerol (dihexadecanoyl, n-C16:0) [periplasm]
   Genes: WP_038580628.1 or WP_038633764.1

115. Phosphatidylglycerol transport via ABC system (n-C16:1, periplasm) (PG161abcpp)
   ATP [cytosol] + H2O [cytosol] + Phosphatidylglycerol (dihexadec-9-enoyl, n-C16:1) [cytosol] -> ADP [cytosol] + H+ [cytosol] + Phosphate [cytosol] + Phosphatidylglycerol (dihexadec-9-enoyl, n-C16:1) [periplasm]
   Genes: WP_038580628.1 or WP_038633764.1

116. Phosphatidylglycerol transport via ABC system (n-C18:0, periplasm) (PG180abcpp)
   ATP [cytosol] + H2O [cytosol] + Phosphatidylglycerol (dioctadecanoyl, n-C18:0) [cytosol] -> ADP [cytosol] + H+ [cytosol] + Phosphate [cytosol] + Phosphatidylglycerol (dioctadecanoyl, n-C18:0) [periplasm]
   Genes: WP_038580628.1 or WP_038633764.1

117. Phosphatidylglycerol transport via ABC system (n-C18:1, periplasm) (PG181abcpp)
   ATP [cytosol] + H2O [cytosol] + Phosphatidylglycerol (dioctadec-11-enoyl, n-C18:1) [cytosol] -> ADP [cytosol] + H+ [cytosol] + Phosphate [cytosol] + Phosphatidylglycerol (dioctadec-11-enoyl, n-C18:1) [periplasm]
   Genes: WP_038580628.1 or WP_038633764.1

118. Phosphatidylglycerophosphate transport via ABC system (n-C12:0, periplasm) (PGP120abcpp)
   ATP [cytosol] + H2O [cytosol] + Phosphatidylglycerophosphate (didodecanoyl, n-C12:0) [cytosol] -> ADP [cytosol] + H+ [cytosol] + Phosphate [cytosol] + Phosphatidylglycerophosphate (didodecanoyl, n-C12:0) [periplasm]
   Genes: WP_028683749.1 or WP_038580628.1 or WP_038633764.1

119. Phosphatidylglycerophosphate transport via ABC system (n-C16:0, periplasm) (PGP160abcpp)
   ATP [cytosol] + H2O [cytosol] + Phosphatidylglycerophosphate (dihexadecanoyl, n-C16:0) [cytosol] -> ADP [cytosol] + H+ [cytosol] + Phosphate [cytosol] + Phosphatidylglycerophosphate (dihexadecanoyl, n-C16:0) [periplasm]
   Genes: WP_028683749.1 or WP_038580628.1 or WP_038633764.1

120. Phosphatidylglycerophosphate transport via ABC system (n-C16:1, periplasm) (PGP161abcpp)
   ATP [cytosol] + H2O [cytosol] + Phosphatidylglycerophosphate (dihexadec-9-enoyl, n-C16:1) [cytosol] -> ADP [cytosol] + H+ [cytosol] + Phosphate [cytosol] + Phosphatidylglycerophosphate (dihexadec-9-enoyl, n-C16:1) [periplasm]
   Genes: WP_028683749.1 or WP_038580628.1 or WP_038633764.1

121. Phosphatidylglycerophosphate transport via ABC system (n-C18:0, periplasm) (PGP180abcpp)
   ATP [cytosol] + H2O [cytosol] + Phosphatidylglycerophosphate (dioctadecanoyl, n-C18:0) [cytosol] -> ADP [cytosol] + H+ [cytosol] + Phosphate [cytosol] + Phosphatidylglycerophosphate (dioctadecanoyl, n-C18:0) [periplasm]
   Genes: WP_028683749.1 or WP_038580628.1 or WP_038633764.1

122. Phosphatidylglycerophosphate transport via ABC system (n-C18:1, periplasm) (PGP181abcpp)
   ATP [cytosol] + H2O [cytosol] + Phosphatidylglycerophosphate (dioctadec-11-enoyl, n-C18:1) [cytosol] -> ADP [cytosol] + H+ [cytosol] + Phosphate [cytosol] + Phosphatidylglycerophosphate (dioctadec-11-enoyl, n-C18:1) [periplasm]
   Genes: WP_028683749.1 or WP_038580628.1 or WP_038633764.1

123. L-phenylalanine reversible transport via proton symport (periplasm) (PHEt2rpp)
   H+ [periplasm] + L-Phenylalanine [periplasm] <-> H+ [cytosol] + L-Phenylalanine [cytosol]
   Genes: WP_009042698.1 or WP_038630989.1 or WP_038631386.1 or WP_038636428.1

124. H+/Propionate symporter (periplasm) (PPAt2pp)
   H+ [periplasm] + Propionate (n-C3:0) [periplasm] -> H+ [cytosol] + Propionate (n-C3:0) [cytosol]

125. L-proline transport via ABC system (periplasm) (PROabcpp)
   ATP [cytosol] + H2O [cytosol] + L-Proline [periplasm] -> ADP [cytosol] + H+ [cytosol] + Phosphate [cytosol] + L-Proline [cytosol]
   Genes: (WP_038631674.1 and WP_038631677.1) or (WP_007925985.1 and WP_009051250.1 and WP_038636170.1) or (WP_009046563.1 and WP_009046564.1 and WP_009046565.1) or (WP_009046959.1 and WP_016701686.1 and WP_016701687.1) or (WP_009046959.1 and WP_016701687.1 and WP_028681655.1) or (WP_009047106.1 and WP_009047107.1 and WP_025806519.1 and WP_038630656.1)

126. L-proline reversible transport via proton symport (periplasm) (PROt2rpp)
   H+ [periplasm] + L-Proline [periplasm] <-> H+ [cytosol] + L-Proline [cytosol]
   Genes: WP_028683641.1 or WP_038630407.1 or WP_038632733.1

127. L-Prolinylglycine (Pro-Gly) transport via ABC system (periplasm) (PROGLYabcpp)
   ATP [cytosol] + H2O [cytosol] + L-Prolinylglycine [periplasm] -> ADP [cytosol] + H+ [cytosol] + Phosphate [cytosol] + L-Prolinylglycine [cytosol]
   Genes: WP_007927027.1 and WP_009046965.1 and WP_009046967.1 and WP_038630600.1 and WP_038630601.1

128. Na+/Proline-L symporter (periplasm) (PROt4pp)
   Sodium [periplasm] + L-Proline [periplasm] -> Sodium [cytosol] + L-Proline [cytosol]
   Genes: WP_009046639.1

129. Putrescine transport via ABC system (periplasm) (PTRCabcpp), EC 3.6.3.31
   ATP [cytosol] + H2O [cytosol] + Putrescine [periplasm] -> ADP [cytosol] + H+ [cytosol] + Phosphate [cytosol] + Putrescine [cytosol]
   Genes: WP_038636035.1 or (WP_007928322.1 and WP_009046085.1 and WP_009051374.1 and WP_009051375.1) or (WP_007928322.1 and WP_009046085.1 and WP_009051374.1 and WP_038636003.1) or (WP_009045872.1 and WP_009051149.1 and WP_009051151.1 and WP_016704058.1) or (WP_009047162.1 and WP_009047163.1 and WP_009047164.1 and WP_009047165.1) or (WP_009047162.1 and WP_009047163.1 and WP_009047165.1 and WP_009047814.1)

130. Putrescine transport in via proton symport (PTRCt2pp)
   H+ [periplasm] + Putrescine [periplasm] -> H+ [cytosol] + Putrescine [cytosol]
   Genes: WP_016702750.1

131. D-ribose transport via ABC system (periplasm) (RIBabcpp), EC 3.6.3.17
   ATP [cytosol] + H2O [cytosol] + D-Ribose [periplasm] -> ADP [cytosol] + H+ [cytosol] + Phosphate [cytosol] + D-Ribose [cytosol]
   Genes: WP_016705334.1 or (WP_009043052.1 and WP_009048127.1 and WP_023968635.1 and WP_038631297.1)

132. Salmochelin S4 transport via ABC system periplasm (SALCHS4abcpp)
   ATP [cytosol] + H2O [cytosol] + Salmochelin-S4 [cytosol] -> ADP [cytosol] + H+ [cytosol] + Phosphate [cytosol] + Salmochelin-S4 [periplasm]
   Genes: WP_038633990.1

133. L-serine reversible transport via proton symport (periplasm) (SERt2rpp)
   H+ [periplasm] + L-Serine [periplasm] <-> H+ [cytosol] + L-Serine [cytosol]
   Genes: WP_009048515.1 or WP_038630630.1

134. L-serine via sodium symport (periplasm) (SERt4pp)
   Sodium [periplasm] + L-Serine [periplasm] -> Sodium [cytosol] + L-Serine [cytosol]
   Genes: WP_009049860.1

135. Succinate transport via proton symport (2 H) (periplasm) (SUCCt2_2pp)
   2 H+ [periplasm] + Succinate [periplasm] -> 2 H+ [cytosol] + Succinate [cytosol]
   Genes: WP_009050291.1 or WP_016702814.1

136. Sulfoacetate transport via ABC system (periplasm) (SULFACabcpp)
   ATP [cytosol] + H2O [cytosol] + Sulfoacetate [periplasm] -> ADP [cytosol] + H+ [cytosol] + Phosphate [cytosol] + Sulfoacetate [cytosol]
   Genes: (WP_009046331.1 and WP_009046395.1 and WP_009049188.1) or (WP_009049081.1 and WP_009049082.1 and WP_016705237.1) or (WP_009049081.1 and WP_009049082.1 and WP_038632662.1) or (WP_009049081.1 and WP_009049082.1 and WP_038632664.1)

137. T4HCINNM transport via diffusion  periplasm (T4HCINNMtpp)
   Trans 4 Hydroxycinnamate [periplasm] <-> Trans 4 Hydroxycinnamate [cytosol]

138. D Tartrate facilitated transport periplasm (TARTRDtpp)
   D-tartrate [periplasm] <-> D-tartrate [cytosol]

139. Taurine transport via ABC system (periplasm) (TAURabcpp), EC 3.6.3.36
   ATP [cytosol] + H2O [cytosol] + Taurine [periplasm] -> ADP [cytosol] + H+ [cytosol] + Phosphate [cytosol] + Taurine [cytosol]
   Genes: (WP_009046331.1 and WP_009046395.1 and WP_009049188.1) or (WP_009046457.1 and WP_028683844.1 and WP_038630365.1) or (WP_009051382.1 and WP_009051383.1 and WP_038635999.1)

140. L-tryptophan reversible transport via proton symport (periplasm) (TRPt2rpp)
   H+ [periplasm] + L-Tryptophan [periplasm] <-> H+ [cytosol] + L-Tryptophan [cytosol]
   Genes: WP_038630939.1 or WP_038631386.1

141. L-tyrosine reversible transport via proton symport (periplasm) (TYRt2rpp)
   H+ [periplasm] + L-Tyrosine [periplasm] <-> H+ [cytosol] + L-Tyrosine [cytosol]
   Genes: WP_009042698.1 or WP_038630989.1 or WP_038631386.1 or WP_038636428.1

142. UHBZ1t LPAREN pp RPAREN (UHBZ1t_pp)
   H+ [periplasm] + 4-Hydroxybenzoate [periplasm] <-> 4-Hydroxybenzoate [cytosol] + H+ [cytosol]
   Genes: WP_028681800.1

143. Urea transport via facilitate diffusion (periplasm) (UREAtpp)
   Urea [periplasm] <-> Urea [cytosol]
   Genes: WP_038631038.1

144. L-valine transport via ABC system (periplasm) (VALabcpp)
   ATP [cytosol] + H2O [cytosol] + L-Valine [periplasm] -> ADP [cytosol] + H+ [cytosol] + Phosphate [cytosol] + L-Valine [cytosol]
   Genes: (WP_009047106.1 and WP_009047107.1 and WP_025806519.1 and WP_038630656.1) or (WP_007926616.1 and WP_009047385.1 and WP_009047386.1 and WP_025806742.1 and WP_028681804.1) or (WP_009046713.1 and WP_009046714.1 and WP_009046716.1 and WP_009046717.1 and WP_038630474.1)

145. L-valine reversible transport via proton symport (periplasm) (VALt2rpp)
   H+ [periplasm] + L-Valine [periplasm] <-> H+ [cytosol] + L-Valine [cytosol]
   Genes: WP_009047769.1

146. Vanillateproton symport transport (VANKpp)
   H+ [periplasm] + Vanillate [periplasm] <-> H+ [cytosol] + Vanillate [cytosol]
   Genes: WP_038631873.1

147. Vanillinproton symport transport (VNLNpp)
   H+ [periplasm] + Vanillin [periplasm] <-> H+ [cytosol] + Vanillin [cytosol]
   Genes: WP_038631873.1

148. Xanthine transport in via proton symport (periplasm) (XANt2pp)
   H+ [periplasm] + Xanthine [periplasm] -> H+ [cytosol] + Xanthine [cytosol]
   Genes: WP_009048851.1

149. Xanthine reversible transport (periplasm) (XANtpp)
   Xanthine [periplasm] <-> Xanthine [cytosol]

150. L-arabinose transport via ABC system (periplasm) (ARBabcpp), EC 3.6.3.17
   ATP [cytosol] + H2O [cytosol] + L-Arabinose [periplasm] -> ADP [cytosol] + L-Arabinose [cytosol] + H+ [cytosol] + Phosphate [cytosol]
   Genes: WP_038634461.1 and WP_038634463.1 and WP_038634466.1

151. L-arabinose transport via proton antiport (periplasm) (ARBt3ipp)
   L-Arabinose [cytosol] + H+ [periplasm] -> H+ [cytosol] + L-Arabinose [periplasm]
   Genes: WP_038631086.1

152. L-arginine transport via ABC system (periplasm) (ARGabcpp), EC 3.6.3.21
   ATP [cytosol] + H2O [cytosol] + L-Arginine [periplasm] -> ADP [cytosol] + L-Arginine [cytosol] + H+ [cytosol] + Phosphate [cytosol]
   Genes: (WP_009048997.1 and WP_038632353.1) or (WP_009046888.1 and WP_009047353.1 and WP_038630562.1) or (WP_007921541.1 and WP_009045161.1 and WP_009050328.1 and WP_009050329.1) or (WP_009046888.1 and WP_009047353.1 and WP_038630562.1 and WP_038630563.1) or (WP_009046888.1 and WP_038630561.1 and WP_038630562.1 and WP_038630563.1) or (WP_009047106.1 and WP_009047107.1 and WP_025806519.1 and WP_038630656.1)

153. Arginine/agmatine antiport (periplasm) (ARGAGMt7pp)
   Agmatine [cytosol] + L-Arginine [periplasm] <-> L-Arginine [cytosol] + Agmatine [periplasm]

154. Arginine/ornithine antiporter (periplasm) (ARGORNt7pp)
   Ornithine [cytosol] + L-Arginine [periplasm] <-> L-Arginine [cytosol] + Ornithine [periplasm]
   Genes: WP_038634442.1

155. L-arginine transport out via proton antiport (cytoplasm to periplasm) (ARGt3pp)
   L-Arginine [cytosol] + H+ [periplasm] -> H+ [cytosol] + L-Arginine [periplasm]
   Genes: WP_016703358.1

156. Ornithine transport via ABC system (periplasm) (ORNabcpp), EC 3.6.3.21
   ATP [cytosol] + H2O [cytosol] + Ornithine [periplasm] -> ADP [cytosol] + H+ [cytosol] + Ornithine [cytosol] + Phosphate [cytosol]
   Genes: (WP_009046888.1 and WP_009047353.1 and WP_038630562.1) or (WP_007921541.1 and WP_009045161.1 and WP_009050328.1 and WP_009050329.1) or (WP_009046888.1 and WP_009047353.1 and WP_038630562.1 and WP_038630563.1) or (WP_009046888.1 and WP_038630561.1 and WP_038630562.1 and WP_038630563.1)

157. Cadmium (Cd+2) transport out via proton antiport (periplasm) (CD2t4pp)
   Cadmium [cytosol] + H+ [periplasm] + Potassium [periplasm] -> H+ [cytosol] + Potassium [cytosol] + Cadmium [periplasm]
   Genes: WP_028684166.1 and WP_028684168.1 and WP_028684169.1 and WP_038635144.1

158. Ammonium transport out via K+ antiport (periplasm) (NH4t4pp)
   Potassium [cytosol] + Ammonium [periplasm] -> Ammonium [cytosol] + Potassium [periplasm]
   Genes: WP_038634105.1

159. Cobalt transport out via proton antiporter (periplasm) (COBALTt4pp)
   Co2+ [cytosol] + H+ [periplasm] + Potassium [periplasm] -> H+ [cytosol] + Potassium [cytosol] + Co2+ [periplasm]
   Genes: WP_028684166.1 and WP_028684168.1 and WP_028684169.1 and WP_038635144.1

160. Iron(II) transport out via antiport (periplasm) (FE2t4pp)
   Fe2+ [cytosol] + H+ [periplasm] + Potassium [periplasm] -> H+ [cytosol] + Potassium [cytosol] + Fe2+ [periplasm]
   Genes: WP_028684166.1 and WP_028684168.1 and WP_028684169.1 and WP_038635144.1

161. H+/K+ gastric/non-gastric P-ATPase and ABC ATPase (periplasm) (HKtpp), EC 3.6.3.12
   ATP [cytosol] + H2O [cytosol] + Potassium [periplasm] -> ADP [cytosol] + Potassium [cytosol] + Phosphate [cytosol] + H+ [periplasm]
   Genes: WP_009050153.1 and WP_023966324.1 and WP_038636787.1

162. Nickel transport out via antiport (periplasm) (NI2t4pp)
   Nickel [cytosol] + H+ [periplasm] + Potassium [periplasm] -> H+ [cytosol] + Potassium [cytosol] + Nickel [periplasm]
   Genes: WP_028684166.1 and WP_028684168.1 and WP_028684169.1 and WP_038635144.1

163. Zinc transport out via antiport (periplasm) (ZN2t4pp)
   Zinc [cytosol] + H+ [periplasm] + Potassium [periplasm] -> H+ [cytosol] + Potassium [cytosol] + Zinc [periplasm]
   Genes: WP_028684166.1 and WP_028684168.1 and WP_028684169.1 and WP_038635144.1

164. L-cysteine uptake via ABC system (periplasm) (CYSabcpp), EC 3.6.3.21
   ATP [cytosol] + H2O [cytosol] + L-Cysteine [periplasm] -> ADP [cytosol] + L-Cysteine [cytosol] + H+ [cytosol] + Phosphate [cytosol]
   Genes: WP_009046440.1 and WP_016702551.1 and WP_028683854.1

165. L-cysteine export via facilitated transport (CYStpp)
   L-Cysteine [cytosol] -> L-Cysteine [periplasm]
   Genes: WP_009047754.1 or WP_016702456.1 or WP_038631203.1

166. D-arabinose transport via ABC system (periplasm) (DARBabcpp)
   ATP [cytosol] + H2O [cytosol] + D Arabinose [periplasm] -> ADP [cytosol] + H+ [cytosol] + Phosphate [cytosol] + D Arabinose [cytosol]
   Genes: (WP_009051196.1 and WP_038634461.1 and WP_038634466.1) or (WP_038634461.1 and WP_038634463.1 and WP_038634466.1)

167. D-arabinose transport via proton antiport (periplasm) (DARBt3ipp)
   H+ [periplasm] + D Arabinose [cytosol] -> H+ [cytosol] + D Arabinose [periplasm]
   Genes: WP_009046945.1 or WP_038631086.1

168. D-arabinose transport via proton symport (periplasm) (DARBt2rpp)
   H+ [periplasm] + D Arabinose [periplasm] -> H+ [cytosol] + D Arabinose [cytosol]
   Genes: WP_007932146.1

169. Indole transport via proton symport, irreversible (periplasm) (INDOLEt2pp)
   H+ [cytosol] + Indole [cytosol] -> H+ [periplasm] + Indole [periplasm]
   Genes: WP_009047413.1 or (WP_009047413.1 and WP_016702072.1) or (WP_009047413.1 and WP_016702072.1 and WP_038630449.1) or (WP_009047413.1 and WP_038630449.1 and WP_038632782.1)

170. Indole transport via proton symport, reversible (periplasm) (INDOLEt2rpp)
   H+ [periplasm] + Indole [periplasm] <-> H+ [cytosol] + Indole [cytosol]
   Genes: WP_038630939.1

171. L-lysine transport via ABC system (periplasm) (LYSabcpp), EC 3.6.3.21
   ATP [cytosol] + H2O [cytosol] + L-Lysine [periplasm] -> ADP [cytosol] + H+ [cytosol] + L-Lysine [cytosol] + Phosphate [cytosol]
   Genes: (WP_009048997.1 and WP_038632353.1) or (WP_009046888.1 and WP_009047353.1 and WP_038630562.1) or (WP_007921541.1 and WP_009045161.1 and WP_009050328.1 and WP_009050329.1) or (WP_007922607.1 and WP_009046513.1 and WP_009046514.1 and WP_028683810.1) or (WP_009046888.1 and WP_009047353.1 and WP_038630562.1 and WP_038630563.1) or (WP_009046888.1 and WP_038630561.1 and WP_038630562.1 and WP_038630563.1)

172. L-lysine transport out via proton antiport (cytoplasm to periplasm) (LYSt3pp)
   L-Lysine [cytosol] + H+ [periplasm] -> H+ [cytosol] + L-Lysine [periplasm]
   Genes: WP_009050586.1 or WP_016703358.1

173. L-lysine transport in via proton symport (periplasm) (LYSt2pp)
   H+ [periplasm] + L-Lysine [periplasm] -> H+ [cytosol] + L-Lysine [cytosol]
   Genes: WP_038631991.1

174. Melibiose transport in via symport (periplasm) (MELIBt2pp)
   H+ [periplasm] + Melibiose [periplasm] -> H+ [cytosol] + Melibiose [cytosol]

175. Melibiose transport in via antiport (periplasm) (MELIBt3ipp)
   Melibiose [cytosol] + H+ [periplasm] -> H+ [cytosol] + Melibiose [periplasm]
   Genes: WP_038631086.1

176. Spermidine transport via ABC system (periplasm) (SPMDabcpp), EC 3.6.3.31
   ATP [cytosol] + H2O [cytosol] + Spermidine [periplasm] -> ADP [cytosol] + H+ [cytosol] + Phosphate [cytosol] + Spermidine [cytosol]
   Genes: (WP_009045872.1 and WP_009051149.1 and WP_009051151.1 and WP_016704058.1) or (WP_009047162.1 and WP_009047163.1 and WP_009047164.1 and WP_009047165.1) or (WP_009047162.1 and WP_009047163.1 and WP_009047165.1 and WP_009047814.1)

177. Spermidine transport out via proton antiport (periplasm) (SPMDt3pp)
   Spermidine [cytosol] + H+ [periplasm] -> H+ [cytosol] + Spermidine [periplasm]
   Genes: WP_009050239.1 or (WP_009046729.1 and WP_009050239.1)

178. L-threonine transport via ABC system (periplasm) (THRabcpp)
   ATP [cytosol] + H2O [cytosol] + L-Threonine [periplasm] -> ADP [cytosol] + H+ [cytosol] + Phosphate [cytosol] + L-Threonine [cytosol]
   Genes: WP_007926616.1 and WP_009047385.1 and WP_009047386.1 and WP_025806742.1 and WP_028681804.1

179. L-threonine efflux transport via proton antiport (periplasm) (THRt2pp)
   L-Threonine [cytosol] + H+ [periplasm] -> H+ [cytosol] + L-Threonine [periplasm]
   Genes: WP_009050375.1 or WP_028683370.1 or WP_038634022.1

180. L-threonine  via sodium symport (periplasm) (THRt4pp)
   Sodium [periplasm] + L-Threonine [periplasm] -> Sodium [cytosol] + L-Threonine [cytosol]
   Genes: WP_009049860.1